Alpha-ribazole biosynthesis in Microbispora cellulosiformans

Class: Nucleoside biosynthesis. Proteins placed by automatic annotation (unreviewed entries).

Sub-pathway: alpha-ribazole from 5,6-dimethylbenzimidazole
Step 1 of 2: nicotinate-nucleotide--dimethylbenzimidazole phosphoribosyltransferase (EC 2.4.2.21). Genes: cobT (F5972_20105, A0A5J5K1C0)
  5,6-dimethylbenzimidazole + nicotinate beta-D-ribonucleotide = alpha-ribazole 5'-phosphate + nicotinate + H(+) [RHEA:11196]
